Organism: Oryza sativa ssp. indica
Source: MapMan bin assignment (PLAZA 5.0)

Serine O-alpha-galactosyltransferase (1):
OsR498G0102533800.01

Beta-1,2-arabinosyltransferase (1):
OsR498G0714663400.01

MapMan bin: Cell wall organisation > cell wall proteins > hydroxyproline-rich glycoprotein activities > extensin activities > extensin glycosylation
Identifier: 21.4.1.3.3
Parent bin: Cell wall organisation > cell wall proteins > hydroxyproline-rich glycoprotein activities > extensin activities
Child terms with annotated genes: Cell wall organisation > cell wall proteins > hydroxyproline-rich glycoprotein activities > extensin activities > extensin glycosylation > extensin serine O-alpha-galactosyltransferase (1); Cell wall organisation > cell wall proteins > hydroxyproline-rich glycoprotein activities > extensin activities > extensin glycosylation > extensin beta-1,2-arabinosyltransferase (1)
